EMBL GEMs Chryseolinea serpens DSM 24574: Exchange and demand reactions
Organism: Chryseolinea serpens DSM 24574
160 reactions.

Boundary reactions, extracellular space, both ways: D-Glucose; H2O; H+; 2-Phosphoglycolate; 3,4-Dihydroxybenzoate; L-Leucine; 3 Hydroxyphenylacetic acid; 3-Oxoadipate; L-alanine-D-glutamate-meso-2,6-diaminoheptanedioate; 4-Hydroxybenzoate; L-Alanine; Chloride; 5-Dehydro-D-gluconate; 5-Methylthio-D-ribose; L-Arabinose; L Arabinitol; Acetaldehyde; Acetate; Choline; Phosphate; Ammonium; Adenine; 2-Oxoglutarate; L-Malate; D-Alanyl-D-alanine; L-Asparagine; L-Cysteine; D-Alanine; L-Glutamine; Glycine; L-Arginine; Cys-Gly; Maltose; Amylose (n=300 repeat units, alpha-1,4-glc); N-Acetyl-D-glucosamine(anhydrous)N-Acetylmuramic acid; D Arabinose; Fe3+; Ornithine; L-Aspartate; Arsenite; Arsenate; Potassium; L-Proline; Cellobiose; Methanol; Butanesulfonate; Butyrate (n-C4:0); Benzaldehyde; Benzoate; Calcium; Choline sulfate; N,N'-diacetylchitobiose; Citrate; Magnesium; Mn2+; Co2+; Zinc; Succinate; Formate; CO2; Core oligosaccharide lipid A; Cu2+; O2; L-Glutamate; Cytidine; Diacetyl; Decanoate (n-C10:0); Deoxycytidine; Dihydroxyacetone; D-Serine; D-Galacturonate; Ethanolamine; Ethanesulfonate; Ethanol; H2; Fe2+; Ferulate; D-Fructose; L-Fucose; Fumarate; Sn-Glycero-3-phosphoethanolamine; D-Galactose; D-Galactarate; Reduced glutathione; D-Gluconate; D Gluconate; D-Glucuronate; Beta-1,3/1,4-glucan (Barley, n=6, Glc beta1->3,4 Glc); Beta-1,3/1,4-glucan (Barley, n=4, Glc beta1->3,4 Glc); Glycerol 3-phosphate; Glycogen (n=1500 repeat units) (glc alpha 1,4/6 glc); Glycerol; 4-Amino-4-deoxy-L-arabinose modified core oligosaccharide lipid A (G. metallireducens, variant 1); 4-Amino-4-deoxy-L-arabinose modified core oligosaccharide lipid A (G. metallireducens, variant 2); Oxidized glutathione; Hydrogen peroxide; Guanine; Hydrogen sulfide; L-Histidine; 4-Hydroxyphenylacetate; Hypoxanthine; Hexanoate (n-C6:0); Taurine; Isobutyrate; L-Idonate; L-Isoleucine; Myo-Inositol; Isethionic acid; KDO(2)-lipid IV(A); Alpha L Arabinan; Lactose; KDO(2)-lipid (A); Laminaribiose; Laminarin (n=30 repeat units, beta -1,3 glc); L-Lyxose; Maltoheptaose; Maltohexaose; D-Mannose; Undecaprenyl diphosphate; NMN; Nitrite; Nitrate; Nitric oxide; Uridine; (O16 antigen)x4 core oligosaccharide lipid A; Octanoate (n-C8:0); Phenylacetic acid; Propionate (n-C3:0); Phenylpropanoate; Putrescine; Pyruvate; Sulfate; Urate; L-Valine; Raffinose; Ribitol; Spermidine; L-Rhamnose; Shikimate; Sulfur; Sulfoacetate; Trans 4 Hydroxycinnamate; Thiamin; Thymidine; Trimethylamine; Trimethylamine N-oxide; Toluene; Trehalose; Undecaprenyl phosphate; Vanillin.

Boundary reactions, extracellular space, both ways: Xanthosine; Xylan (12 backbone units, 3 glcur side chain); Xylan (4 backbone units, 1 glcur side chain); Xylan (8 backbone units, 2 glcur side chain); D-Xylose.

Boundary reactions, cytosol, leaves the system: 5'-deoxyribose; Aminoacetaldehyde; Heme O; Lipoate (protein bound); Siroheme.